Glutamate metabolism in Clostridium amylolyticum DSM 21864
Subsystem of EMBL GEMs Clostridium amylolyticum DSM 21864, a genome-scale metabolic model of Clostridium amylolyticum DSM 21864. It holds 4 reactions and 3 genes.
The model file names no subsystems; reactions are grouped by the subsystem or pathway that their identifiers have in BiGG, VMH, KEGG or MetaCyc, so a group may be only a fragment of its pathway.

reaction | equation | compartment | EC | gene rule | PMID
Glutamine synthetase | ATP + L-Glutamate + Ammonium -> ADP + L-Glutamine + H+ + Phosphate | cytosol | 6.3.1.2 | WP_073005405.1 | -
Glutaminase | L-Glutamine + H2O -> L-Glutamate + Ammonium | cytosol | 6.3.5.5 | WP_073011404.1 | -
Glutamate dehydrogenase  NAD | L-Glutamate + H2O + Nicotinamide adenine dinucleotide -> 2-Oxoglutarate + H+ + Nicotinamide adenine dinucleotide - reduced + Ammonium | cytosol | 1.4.1.4 | WP_073004974.1 | -
Glutamate dehydrogenase (NADP) | L-Glutamate + H2O + Nicotinamide adenine dinucleotide phosphate <-> 2-Oxoglutarate + H+ + Nicotinamide adenine dinucleotide phosphate - reduced + Ammonium | cytosol | 1.4.1.4 | WP_073004974.1 | -

Genes: WP_073005405.1, WP_073004974.1, WP_073011404.1